Peptidyl-diphthamide biosynthesis in Notiomystis cincta

Class: Protein modification. Proteins placed by automatic annotation (unreviewed entries).

Member: 2-(3-amino-3-carboxypropyl)histidine synthase (EC 2.5.1.108). Genes: Dph1 (NOTCIN_R14207, A0A7K6VCE5)
  L-histidyl-[translation elongation factor 2] + S-adenosyl-L-methionine = 2-[(3S)-amino-3-carboxypropyl]-L-histidyl-[translation elongation factor 2] + S-methyl-5'-thioadenosine + H(+) [RHEA:36783]
Member: diphthine methyl ester synthase (EC 2.1.1.314). Genes: Dph5 (NOTCIN_R13545, A0A7K6VMX9)
  2-[(3S)-amino-3-carboxypropyl]-L-histidyl-[translation elongation factor 2] + 4 S-adenosyl-L-methionine = diphthine methyl ester-[translation elongation factor 2] + 4 S-adenosyl-L-homocysteine + 3 H(+) [RHEA:42652]
Other members. Genes: Dph2 (NOTCIN_R01267, A0A7K6VS94)
